D-xylose degradation in Metarhizium anisopliae BRIP 53293

Class: Carbohydrate metabolism. Proteins placed by automatic annotation (unreviewed entries).

Other members. Genes: H634G_05115 (A0A0D9P0D9)
